# Selenocompound metabolism - Xanthomonas euvesicatoria pv. citrumelo F1
KEGG pathway xax00450
Organism: Xanthomonas euvesicatoria pv. citrumelo F1 (Prokaryotes > Bacteria > other Gammaproteobacteria > Xanthomonas)
The steps and any description are KEGG's general ones. This genome's genes are matched to them by orthology.
Class: Metabolism > Metabolism of other amino acids

## Reactions
  L-Selenocysteine => L-Alanine + Hydrogen selenide. L-Selenocysteine + Reduced acceptor <=> Hydrogen selenide + L-Alanine + Acceptor (R03599, EC 4.4.1.16). Catalysed by cysteine desulfurase / selenocysteine lyase: XACM_2869.
  Selenate => Adenylyl selenate. ATP + Selenate <=> Diphosphate + Adenylyl selenate (R04929, EC 2.7.7.4). Catalysed by bifunctional enzyme CysN/CysC: cysN (XACM_3217); sulfate adenylyltransferase subunit 2: cysD (XACM_3218).
  Se-Methyl-L-selenocysteine => Methaneselenol. Se-Methyl-L-selenocysteine + H2O <=> Pyruvate + Ammonia + Methaneselenol (R09366, EC 4.4.1.1). Catalysed by cystathionine gamma-lyase: XACM_3502.
  L-Selenocysteine => L-Selenocystathionine. O-Phosphorylhomoserine + L-Selenocysteine <=> L-Selenocystathionine + Orthophosphate (R04944, EC 2.5.1.48). Catalysed by cystathionine gamma-synthase: metB (XACM_2961).
  Selenohomocysteine => L-Selenomethionine. Selenohomocysteine + 5-Methyltetrahydropteroyltri-L-glutamate <=> L-Selenomethionine + Tetrahydropteroyltri-L-glutamate (R09365, EC 2.1.1.13, 2.1.1.14). Catalysed by 5-methyltetrahydrofolate--homocysteine methyltransferase: metH (XACM_1530), metH (XACM_1531); 5-methyltetrahydropteroyltriglutamate--homocysteine methyltransferase: metE (XACM_0322).
  L-Selenomethionine => Methaneselenol. L-Selenomethionine + H2O <=> Methaneselenol + Ammonia + 2-Oxobutanoate (R04770, EC 4.4.1.1). Catalysed by cystathionine gamma-lyase: XACM_3502.
  L-Selenomethionine => Selenomethionyl-tRNA(Met). ATP + L-Selenomethionine + tRNA(Met) <=> AMP + Diphosphate + Selenomethionyl-tRNA(Met) (R04773, EC 6.1.1.10). Catalysed by methionyl-tRNA synthetase: metG (XACM_1370).
  L-Selenocysteine => L-Selenocystathionine. O-Succinyl-L-homoserine + L-Selenocysteine <=> L-Selenocystathionine + Succinate (R04946, EC 2.5.1.48). Catalysed by cystathionine gamma-synthase: metB.
  Selenite => Hydrogen selenide. Hydrogen selenide + 3 NADP+ + 3 H2O <=> Selenite + 3 NADPH + 5 H+ (R03596, EC 1.8.1.9). Catalysed by thioredoxin reductase (NADPH): XACM_1152, trxB (XACM_2032).
  Methylselenic acid => Methaneselenol. 2 NADPH + 2 H+ + Methylselenic acid <=> 2 NADP+ + 2 H2O + Methaneselenol (R09372, EC 1.8.1.9). Catalysed by thioredoxin reductase (NADPH): XACM_1152, trxB.
